Selenocysteinyl-tRNA(Sec) biosynthesis in Dermatophilus congolensis

Class: Aminoacyl-tRNA biosynthesis. Proteins placed by automatic annotation (unreviewed entries).

Sub-pathway: L-seryl-tRNA(Sec) from L-serine and tRNA(Sec)
Step 1 of 1: serine--tRNA ligase (EC 6.1.1.11). Genes: serS (SAMEA4475696_00168, A0A239V5R2)
  tRNA(Ser) + L-serine + ATP = L-seryl-tRNA(Ser) + AMP + diphosphate + H(+) [RHEA:12292]
  tRNA(Sec) + L-serine + ATP = L-seryl-tRNA(Sec) + AMP + diphosphate + H(+) [RHEA:42580]

Sub-pathway: selenocysteinyl-tRNA(Sec) from L-seryl-tRNA(Sec) (bacterial route)
Step 1 of 1: L-seryl-tRNA(Sec) selenium transferase (EC 2.9.1.1). Genes: selA (SAMEA4475696_00171, A0A239V726)
  L-seryl-tRNA(Sec) + selenophosphate + H(+) = L-selenocysteinyl-tRNA(Sec) + phosphate [RHEA:22728]
